A KEGG organism pathway
Organism: Actinoplanes oblitus (Prokaryotes > Bacteria > Actinomycetota > Actinoplanes)
Projected from a reference pathway through KEGG orthologs, so not all of it need apply to this organism.
Only part of this genome's gene assignments is listed here.

Reactions:
* 1-Hydroxymethylnaphthalene => 1-Naphthaldehyde. 1-Hydroxymethylnaphthalene + NAD+ <=> 1-Naphthaldehyde + NADH + H+ (R06917, EC 1.1.1.1). Catalysed by S-(hydroxymethyl)glutathione dehydrogenase / alcohol dehydrogenase: ACTOB_004204, ACTOB_008007; acetaldehyde dehydrogenase / alcohol dehydrogenase: adhE (ACTOB_004816); alcohol dehydrogenase, propanol-preferring: ACTOB_003811, ACTOB_004169.
* (2-Naphthyl)methanol => 2-Naphthaldehyde. (2-Naphthyl)methanol + NAD+ <=> 2-Naphthaldehyde + NADH + H+ (R06927, EC 1.1.1.1). Catalysed by S-(hydroxymethyl)glutathione dehydrogenase / alcohol dehydrogenase: ACTOB_004204, ACTOB_008007; acetaldehyde dehydrogenase / alcohol dehydrogenase: adhE; alcohol dehydrogenase, propanol-preferring: ACTOB_003811, ACTOB_004169.

The pathway described above: Naphthalene degradation - Actinoplanes oblitus
KEGG pathway aou00626
Class: Metabolism > Xenobiotics biodegradation and metabolism
